Organism: Limimonas halophila. Proteins placed by automatic annotation (unreviewed entries).

Other members. Genes: lspA (SAMN05216241_1235, A0A1G7V8B5)

Pathway: lipoprotein biosynthesis (signal peptide cleavage) (protein modification) in Limimonas halophila.
